# Alanine, aspartate and glutamate metabolism - Pseudomonas nitroreducens
KEGG pathway pnt00250
Organism: Pseudomonas nitroreducens (Prokaryotes > Bacteria > other Gammaproteobacteria > Pseudomonas)
Derived from the reference map by orthology, which does not show that the pathway is active here.
Class: Metabolism > Amino acid metabolism

## Reactions
4-Aminobutanoate <=> Succinate semialdehyde. 4-Aminobutanoate + 2-Oxoglutarate <=> Succinate semialdehyde + L-Glutamate (R01648, EC 2.6.1.19). Catalysed by 5-aminovalerate/4-aminobutyrate aminotransferase: gabT (G5B91_01750).
Succinate semialdehyde => Succinate. Succinate semialdehyde + NAD+ + H2O <=> Succinate + NADH + H+ (R00713, EC 1.2.1.16, 1.2.1.24). Catalysed by succinate-semialdehyde dehydrogenase / glutarate-semialdehyde dehydrogenase: gabD (G5B91_01745), G5B91_34815; succinate-semialdehyde dehydrogenase: G5B91_13085.
Succinate semialdehyde => Succinate. Succinate semialdehyde + NADP+ + H2O <=> Succinate + NADPH + H+ (R00714, EC 1.2.1.16, 1.2.1.79). Catalysed by succinate-semialdehyde dehydrogenase / glutarate-semialdehyde dehydrogenase: gabD, G5B91_34815; succinate-semialdehyde dehydrogenase: G5B91_13085.
L-Glutamate <=> Ammonia + 2-Oxoglutarate. L-Glutamate + NAD+ + H2O <=> 2-Oxoglutarate + Ammonia + NADH + H+ (R00243, EC 1.4.1.2). Catalysed by glutamate dehydrogenase: G5B91_22285.
L-Glutamate <=> Ammonia + 2-Oxoglutarate. L-Glutamate + NADP+ + H2O <=> 2-Oxoglutarate + Ammonia + NADPH + H+ (R00248, EC 1.4.1.13, 1.4.1.4). Catalysed by glutamate dehydrogenase (NADP+): gdhA (G5B91_05015); glutamate synthase (NADPH) large chain: gltB (G5B91_29870); glutamate synthase (NADPH) small chain: G5B91_29865.
L-Glutamine + 2-Oxoglutarate => L-Glutamate. 2 L-Glutamate + NADP+ <=> L-Glutamine + 2-Oxoglutarate + NADPH + H+ (R00114, EC 1.4.1.13). Catalysed by glutamate synthase (NADPH) large chain: gltB; glutamate synthase (NADPH) small chain: G5B91_29865.
L-Glutamate => L-Glutamine. ATP + L-Glutamate + Ammonia <=> ADP + Orthophosphate + L-Glutamine (R00253, EC 6.3.1.2). Catalysed by glutamine synthetase: G5B91_02925, G5B91_10125, G5B91_18800, G5B91_19215, G5B91_20240, glnA (G5B91_30260), G5B91_30955, G5B91_30965, G5B91_32120.
L-Glutamine => Ammonia + L-Glutamate. L-Glutamine + H2O <=> L-Glutamate + Ammonia (R00256, EC 3.5.1.2, 6.3.5.5). Catalysed by glutaminase: glsB (G5B91_19845); carbamoyl-phosphate synthase large subunit: carB (G5B91_28190); carbamoyl-phosphate synthase small subunit: carA (G5B91_28200).
L-Glutamine => Carbamoyl phosphate. 2 ATP + L-Glutamine + HCO3- + H2O <=> 2 ADP + Orthophosphate + L-Glutamate + Carbamoyl phosphate (R00575, EC 6.3.5.5). Catalysed by carbamoyl-phosphate synthase large subunit: carB; carbamoyl-phosphate synthase small subunit: carA.
2-Oxoglutaramate => 2-Oxoglutarate. 2-Oxoglutaramate + H2O <=> 2-Oxoglutarate + Ammonia (R00269, EC 3.5.1.3). Catalysed by omega-amidase: G5B91_25370.
L-Glutamine => D-Glucosamine 6-phosphate. L-Glutamine + D-Fructose 6-phosphate <=> L-Glutamate + D-Glucosamine 6-phosphate (R00768, EC 2.6.1.16). Catalysed by glutamine---fructose-6-phosphate transaminase (isomerizing): glmS (G5B91_01025).
L-Glutamine => 5-Phosphoribosylamine. 5-Phosphoribosylamine + Diphosphate + L-Glutamate <=> L-Glutamine + 5-Phospho-alpha-D-ribose 1-diphosphate + H2O (R01072, EC 2.4.2.14). Catalysed by amidophosphoribosyltransferase: purF (G5B91_22445).
(S)-1-Pyrroline-5-carboxylate <=> L-Glutamate. (S)-1-Pyrroline-5-carboxylate + NAD+ + 2 H2O <=> L-Glutamate + NADH + H+ (R00707, EC 1.2.1.88). Catalysed by RHH-type transcriptional regulator, proline utilization regulon repressor / proline dehydrogenase / delta 1-pyrroline-5-carboxylate dehydrogenase: putA (G5B91_18570).
(S)-1-Pyrroline-5-carboxylate <=> L-Glutamate. (S)-1-Pyrroline-5-carboxylate + NADP+ + 2 H2O <=> L-Glutamate + NADPH + H+ (R00708, EC 1.2.1.88). Catalysed by RHH-type transcriptional regulator, proline utilization regulon repressor / proline dehydrogenase / delta 1-pyrroline-5-carboxylate dehydrogenase: putA.
L-Alanine <=> Pyruvate. L-Alanine + 2-Oxoglutarate <=> Pyruvate + L-Glutamate (R00258, EC 2.6.1.2). Catalysed by alanine-synthesizing transaminase: G5B91_21340.
2-Oxosuccinamate => Oxaloacetate. 2-Oxosuccinamate + H2O <=> Oxaloacetate + Ammonia (R00348, EC 3.5.1.3). Catalysed by omega-amidase: G5B91_25370.
L-Aspartate <=> Oxaloacetate. L-Aspartate + 2-Oxoglutarate <=> Oxaloacetate + L-Glutamate (R00355, EC 2.6.1.1). Catalysed by aspartate aminotransferase: G5B91_09810.
L-Aspartate => Oxaloacetate. L-Aspartate + H2O + Oxygen <=> Oxaloacetate + Ammonia + Hydrogen peroxide (R00357, EC 1.4.3.16). Catalysed by L-aspartate oxidase: nadB (G5B91_07985).
L-Asparagine => L-Aspartate. L-Asparagine + H2O <=> L-Aspartate + Ammonia (R00485, EC 3.5.1.1). Catalysed by L-asparaginase: G5B91_16900.
L-Aspartate => Fumarate. L-Aspartate <=> Fumarate + Ammonia (R00490, EC 4.3.1.1). Catalysed by aspartate ammonia-lyase: G5B91_31740.
L-Aspartate <=> D-Aspartate (R00491, EC 5.1.1.13). Catalysed by aspartate racemase: G5B91_34450.
L-Aspartate <=> L-Asparagine. ATP + L-Aspartate + L-Glutamine + H2O <=> AMP + Diphosphate + L-Asparagine + L-Glutamate (R00578, EC 6.3.5.4). Catalysed by asparagine synthase (glutamine-hydrolysing): G5B91_23900.
L-Aspartate => N6-(1,2-Dicarboxyethyl)-AMP. GTP + IMP + L-Aspartate <=> GDP + Orthophosphate + N6-(1,2-Dicarboxyethyl)-AMP (R01135, EC 6.3.4.4). Catalysed by adenylosuccinate synthase: G5B91_29400.
N6-(1,2-Dicarboxyethyl)-AMP => Fumarate. N6-(1,2-Dicarboxyethyl)-AMP <=> Fumarate + AMP (R01083, EC 4.3.2.2). Catalysed by adenylosuccinate lyase: purB (G5B91_18300).
L-Aspartate => N-Carbamoyl-L-aspartate. Carbamoyl phosphate + L-Aspartate <=> Orthophosphate + N-Carbamoyl-L-aspartate (R01397, EC 2.1.3.2). Catalysed by aspartate carbamoyltransferase catalytic subunit: G5B91_02390.
L-Aspartate => N-(L-Arginino)succinate. ATP + L-Citrulline + L-Aspartate <=> AMP + Diphosphate + N-(L-Arginino)succinate (R01954, EC 6.3.4.5). Catalysed by argininosuccinate synthase: G5B91_08435.
N-(L-Arginino)succinate => Fumarate. N-(L-Arginino)succinate <=> Fumarate + L-Arginine (R01086, EC 4.3.2.1). Catalysed by argininosuccinate lyase: argH (G5B91_01760).
